Protein lipoylation via exogenous pathway in Salipaludibacillus neizhouensis

Class: Protein modification. Proteins placed by automatic annotation (unreviewed entries).

Sub-pathway: protein N(6)-(lipoyl)lysine from lipoate
Step 1 of 2: lipoate--protein ligase (EC 6.3.1.20). Genes: CR203_00820 (A0A3A9K7W9)
  L-lysyl-[lipoyl-carrier protein] + (R)-lipoate + ATP = N(6)-[(R)-lipoyl]-L-lysyl-[lipoyl-carrier protein] + AMP + diphosphate + H(+) [RHEA:49288]
